Glutathione metabolism in Paracidovorax cattleyae

Class: Sulfur metabolism. Proteins placed by automatic annotation (unreviewed entries).

Member: gamma-glutamyltransferase (EC 2.3.2.2); glutathione gamma-glutamate hydrolase (EC 3.4.19.13). Genes: SAMN04489708_101298 (A0A1H0KNF5), SAMN04489708_12242 (A0A1H0UXM2)
  an N-terminal (5-L-glutamyl)-[peptide] + an alpha-amino acid = 5-L-glutamyl amino acid + an N-terminal L-alpha-aminoacyl-[peptide] [RHEA:23904]
  glutathione + H2O = L-cysteinylglycine + L-glutamate [RHEA:28807]
  an S-substituted glutathione + H2O = an S-substituted L-cysteinylglycine + L-glutamate [RHEA:59468]
Member: glutathione gamma-glutamate hydrolase (EC 3.4.19.13); gamma-glutamyltransferase (EC 2.3.2.2). Genes: SAMN04489708_109139 (A0A1H0R596)
  an S-substituted glutathione + H2O = an S-substituted L-cysteinylglycine + L-glutamate [RHEA:59468]
  glutathione + H2O = L-cysteinylglycine + L-glutamate [RHEA:28807]
  an N-terminal (5-L-glutamyl)-[peptide] + an alpha-amino acid = 5-L-glutamyl amino acid + an N-terminal L-alpha-aminoacyl-[peptide] [RHEA:23904]
